Other types of O-glycan biosynthesis - Cololabis saira (Pacific saury)
KEGG pathway csai00514
Organism: Cololabis saira (Pacific saury) (Eukaryotes > Animals > Fishes > other Teleostei)
Projected from a reference pathway through KEGG orthologs, so not all of it need apply to this organism.
Class: Metabolism > Glycan biosynthesis and metabolism

Reactions
UDP-alpha-D-galactose + Procollagen 5-hydroxy-L-lysine <=> UDP + 5-(D-Galactosyloxy)-L-lysine-procollagen (R03380, EC 2.4.1.50). Catalysed by collagen beta-1,O-galactosyltransferase: colgalt1a (133421373), 133443900, cercam (133455325), colgalt2b (133458107); lysyl hydroxylase/galactosyltransferase/glucosyltransferase: plod3 (133420117).
UDP-glucose + 5-(D-Galactosyloxy)-L-lysine-procollagen <=> UDP + 1,2-D-Glucosyl-5-D-(galactosyloxy)-L-lysine-procollagen (R04491, EC 2.4.1.66). Catalysed by lysyl hydroxylase/galactosyltransferase/glucosyltransferase: plod3.
UDP-N-acetyl-D-galactosamine + [Protein]-L-serine <=> UDP + Tn antigen (R05907, EC 2.4.1.41). Catalysed by polypeptide N-acetylgalactosaminyltransferase: galnt14 (133418692), galnt11 (133423277), 133424108, 133424538, galnt1 (133430927), galnt17 (133441996), galnt18a (133443887), 133443964, galnt3 (133445966), 133445988, galnt13 (133445994), galnt7 (133446422), galnt6 (133457214), 133460071, 133460072, 133461128, galnt4 (133461566), galnt12 (133461567), galnt16 (133461982), galnt18b (133462001), galnt2 (133463715).
UDP-D-galactose + Tn antigen <=> UDP + Thomsen-Friedenreich antigen (R05908, EC 2.4.1.122). Catalysed by glycoprotein-N-acetylgalactosamine 3-beta-galactosyltransferase: c1galt1lb (133448750), c1galt1la (133457192); C1GALT1-specific chaperone 1: c1galt1c1 (133447168).
Dolichyl phosphate D-mannose + [Protein]-L-serine <=> Dolichyl phosphate + G13027 (R07620, EC 2.4.1.109). Catalysed by dolichyl-phosphate-mannose-protein mannosyltransferase: pomt1 (133451179), pomt2 (133462019).
UDP-D-xylose + G13051 <=> UDP + G03532 (R09290, EC 2.4.2.42). Catalysed by UDP-D-xylose:beta-D-glucoside alpha-1,3-D-xylosyltransferase: gxylt1b (133423855), 133444620, gxylt2 (133448927).
GDP-L-fucose + [Protein]-L-serine <=> GDP + G13052 (R09295, EC 2.4.1.221). Catalysed by peptide-O-fucosyltransferase: pofut2 (133446036), pofut1 (133456613).
UDP-N-acetyl-D-glucosamine + G13052 <=> UDP + G13053 (R09296, EC 2.4.1.222). Catalysed by fringe: 133419848, lfng (133421930), 133442136.
CMP-N-acetylneuraminate + G13054 <=> CMP + G05914 (R09297, EC 2.4.3.6). Catalysed by N-acetyllactosaminide alpha-2,3-sialyltransferase (sialyltransferase 6): st3gal3b (133452905).
CMP-N-acetylneuraminate + G13054 <=> CMP + G10982 (R09298, EC 2.4.3.1). Catalysed by beta-galactoside alpha-2,6-sialyltransferase (sialyltransferase 1): st6gal1 (133460052); beta-galactoside alpha-2,6-sialyltransferase (sialyltransferase 2): 133446216, st6gal2a (133446572).
UDP-D-galactose + G13053 <=> UDP + G13054 (R09299, EC 2.4.1.-). Catalysed by beta-1,4-galactosyltransferase 1: 133423305, b4galt1l (133446707); beta-1,4-galactosyltransferase 2: b4galt2 (133452842); beta-1,4-galactosyltransferase 3: si:dkey-199f5.8 (133440495), b4galt3 (133457127).
UDP-N-acetyl-D-glucosamine + [Protein]-L-serine <=> UDP + G12573 (R09304, EC 2.4.1.255). Catalysed by protein O-GlcNAc transferase: ogt.1 (133446877); EGF domain-specific O-GlcNAc transferase: eogt (133449518).
UDP-D-glucose + [Protein]-L-serine <=> UDP + G13051 (R09315, EC 2.4.1.376). Catalysed by EGF-domain serine glucosyl/xylosyltransferase: poglut1 (133425022).
UDP-D-glucose + G13052 <=> UDP + G10981 (R09316, EC 2.4.1.-). Catalysed by UDP-glucose:O-linked fucose beta-1,3-glucosyltransferase: b3glcta (133441913), 133460194.
UDP-D-xylose + G03532 <=> UDP + G10913 (R12637, EC 2.4.2.62). Catalysed by xylosyl alpha-1,3-xylosyltransferase: xxylt1 (133457819).

Other genes on the map
pofut4 (133446876): peptide-O-fucosyltransferase [K11257; EC 2.4.1.221]
